Pathway: Vitamin B6 metabolism - Planococcus liqunii
KEGG pathway pliq00750
Organism: Planococcus liqunii (Prokaryotes > Bacteria > Bacilli > Planococcus)
Genes are placed on KEGG's reference pathway by orthology. The organism may not use every step.
Only part of this genome's gene assignments is listed here.
Class: Metabolism > Metabolism of cofactors and vitamins

[Reactions]
  D-Ribose 5-phosphate + D-Glyceraldehyde 3-phosphate + L-Glutamine => Pyridoxal phosphate. D-Ribose 5-phosphate + D-Glyceraldehyde 3-phosphate + L-Glutamine <=> Pyridoxal phosphate + L-Glutamate + 3 H2O + Orthophosphate (R10089, EC 4.3.3.6). Catalysed by pyridoxal 5'-phosphate synthase pdxS subunit: pdxS (QWY22_00070); pyridoxal 5'-phosphate synthase pdxT subunit: pdxT (QWY22_00075).
  O-Phospho-4-hydroxy-L-threonine => 4-Hydroxy-L-threonine. O-Phospho-4-hydroxy-L-threonine + H2O <=> 4-Hydroxy-L-threonine + Orthophosphate (R05086, EC 4.2.3.1). Catalysed by threonine synthase: QWY22_08920, thrC (QWY22_14100).
  Pyridoxal => Pyridoxal phosphate. ATP + Pyridoxal <=> ADP + Pyridoxal phosphate (R00174, EC 2.7.1.35). Catalysed by pyridoxine kinase: pdxK (QWY22_15830).
  Pyridoxine => Pyridoxine phosphate. ATP + Pyridoxine <=> ADP + Pyridoxine phosphate (R01909, EC 2.7.1.35). Catalysed by pyridoxine kinase: pdxK.
  Pyridoxamine => Pyridoxamine phosphate. ATP + Pyridoxamine <=> ADP + Pyridoxamine phosphate (R02493, EC 2.7.1.35). Catalysed by pyridoxine kinase: pdxK.

[Modules complete in this genome]
  Pyridoxal phosphate biosynthesis, R5P + glyceraldehyde-3P + glutamine => pyridoxal-P (M00916)
